Organism: Rubripirellula tenax. Proteins placed by automatic annotation (unreviewed entries).

Sub-pathway: L-histidine from 5-phospho-alpha-D-ribose 1-diphosphate
Step 1 of 9: ATP phosphoribosyltransferase (EC 2.4.2.17). Genes: hisG (Poly51_12510, A0A5C6F9P4)
  1-(5-phospho-beta-D-ribosyl)-ATP + diphosphate = 5-phospho-alpha-D-ribose 1-diphosphate + ATP [RHEA:18473]
Step 2 of 9: phosphoribosyl-ATP diphosphatase (EC 3.6.1.31). Genes: hisE (Poly51_12500, A0A5C6FCM4)
  1-(5-phospho-beta-D-ribosyl)-ATP + H2O = 1-(5-phospho-beta-D-ribosyl)-5'-AMP + diphosphate + H(+) [RHEA:22828]
Step 3 of 9: phosphoribosyl-AMP cyclohydrolase (EC 3.5.4.19); phosphoribosyl-ATP diphosphatase (EC 3.6.1.31). Genes: hisI (Poly51_12730, A0A5C6FAN0)
  1-(5-phospho-beta-D-ribosyl)-5'-AMP + H2O = 1-(5-phospho-beta-D-ribosyl)-5-[(5-phospho-beta-D-ribosylamino)methylideneamino]imidazole-4-carboxamide [RHEA:20049]
  1-(5-phospho-beta-D-ribosyl)-ATP + H2O = 1-(5-phospho-beta-D-ribosyl)-5'-AMP + diphosphate + H(+) [RHEA:22828]
Step 5 of 9: imidazole glycerol-phosphate synthase (EC 4.3.2.10). Genes: hisF (Poly51_16020, A0A5C6FDK4)
  5-[(5-phospho-1-deoxy-D-ribulos-1-ylimino)methylamino]-1-(5-phospho-beta-D-ribosyl)imidazole-4-carboxamide + L-glutamine = D-erythro-1-(imidazol-4-yl)glycerol 3-phosphate + 5-amino-1-(5-phospho-beta-D-ribosyl)imidazole-4-carboxamide + L-glutamate + H(+) [RHEA:24793]
Step 5 of 9: imidazole glycerol-phosphate synthase (EC 4.3.2.10); glutaminase (EC 3.5.1.2). Genes: hisH1 (Poly51_12490, A0A5C6FFU4)
  5-[(5-phospho-1-deoxy-D-ribulos-1-ylimino)methylamino]-1-(5-phospho-beta-D-ribosyl)imidazole-4-carboxamide + L-glutamine = D-erythro-1-(imidazol-4-yl)glycerol 3-phosphate + 5-amino-1-(5-phospho-beta-D-ribosyl)imidazole-4-carboxamide + L-glutamate + H(+) [RHEA:24793]
  L-glutamine + H2O = L-glutamate + NH4(+) [RHEA:15889]
Step 6 of 9: imidazoleglycerol-phosphate dehydratase (EC 4.2.1.19). Genes: hisB (Poly51_21980, A0A5C6FFU0)
  D-erythro-1-(imidazol-4-yl)glycerol 3-phosphate = 3-(imidazol-4-yl)-2-oxopropyl phosphate + H2O [RHEA:11040]
Step 7 of 9: histidinol-phosphate transaminase (EC 2.6.1.9). Genes: hisC (Poly51_21990, A0A5C6FID0)
  L-histidinol phosphate + 2-oxoglutarate = 3-(imidazol-4-yl)-2-oxopropyl phosphate + L-glutamate [RHEA:23744]
Step 8 of 9: histidinol-phosphatase (EC 3.1.3.15). Genes: hisK (Poly51_56020, A0A5C6EF42)
  L-histidinol phosphate + H2O = L-histidinol + phosphate [RHEA:14465]
Step 9 of 9: histidinol dehydrogenase (EC 1.1.1.23). Genes: hisD (Poly51_22000, A0A5C6FF91)
  L-histidinol + 2 NAD(+) + H2O = L-histidine + 2 NADH + 3 H(+) [RHEA:20641]

Pathway: L-histidine biosynthesis (amino-acid biosynthesis) in Rubripirellula tenax.
